Biotin biosynthesis in Pseudomonas panipatensis

Class: Cofactor biosynthesis. Proteins placed by automatic annotation (unreviewed entries).

Sub-pathway: 7,8-diaminononanoate from 8-amino-7-oxononanoate (SAM route)
Step 1 of 1: adenosylmethionine--8-amino-7-oxononanoate transaminase (EC 2.6.1.62). Genes: bioA (SAMN05216272_107223, A0A1G8J8V5)
  (8S)-8-amino-7-oxononanoate + S-adenosyl-L-methionine = S-adenosyl-4-methylsulfanyl-2-oxobutanoate + (7R,8S)-7,8-diammoniononanoate [RHEA:16861]

Sub-pathway: biotin from 7,8-diaminononanoate
Step 1 of 2: dethiobiotin synthase (EC 6.3.3.3). Genes: bioD (SAMN05216272_107296, A0A1G8JCE2)
  (7R,8S)-7,8-diammoniononanoate + CO2 + ATP = (4R,5S)-dethiobiotin + ADP + phosphate + 3 H(+) [RHEA:15805]
Step 2 of 2: biotin synthase (EC 2.8.1.6). Genes: bioB (SAMN05216272_107292, A0A1G8JBX1)
  (4R,5S)-dethiobiotin + (sulfur carrier)-SH + 2 reduced [2Fe-2S]-[ferredoxin] + 2 S-adenosyl-L-methionine = (sulfur carrier)-H + biotin + 2 5'-deoxyadenosine + 2 L-methionine + 2 oxidized [2Fe-2S]-[ferredoxin] [RHEA:22060]

Not placed at a step:
Member: malonyl-[acyl-carrier protein] O-methyltransferase (EC 2.1.1.197). Genes: bioC (SAMN05216272_107295, A0A1G8JBV9)
  malonyl-[ACP] + S-adenosyl-L-methionine = malonyl-[ACP] methyl ester + S-adenosyl-L-homocysteine [RHEA:17105]
Member: 8-amino-7-oxononanoate synthase (EC 2.3.1.47). Genes: bioF (SAMN05216272_107293, A0A1G8JC77)
  6-carboxyhexanoyl-[ACP] + L-alanine + H(+) = (8S)-8-amino-7-oxononanoate + holo-[ACP] + CO2 [RHEA:42288]
